# Nutrient uptake > metal homeostasis > iron > non-vascular plant-specific uptake > ferroxidase (FOX1)

Organism: Carpinus fangiana
Source: MapMan bin assignment (PLAZA 5.0)

Genes assigned to this bin (1):
- Cfa026483

Identifier: 25.4.2.3.2
Parent bin: Nutrient uptake > metal homeostasis > iron > non-vascular plant-specific uptake
